A KEGG organism pathway
Organism: Petrotoga mobilis (Prokaryotes > Bacteria > Thermotogota > Petrotoga)
Projected from a reference pathway through KEGG orthologs, so not all of it need apply to this organism.

Genes
* Pmob_0199: cell wall hydrolase/autolysin [K01448; EC 3.5.1.28]
* Pmob_0031: protease Do [K04771; EC 3.4.21.107]

This pathway is Cationic antimicrobial peptide (CAMP) resistance - Petrotoga mobilis.
KEGG pathway pmo01503
Class: Human Diseases > Drug resistance: antimicrobial
